MapMan bin: Protein biosynthesis > ribosome biogenesis > large ribosomal subunit (LSU) > LSU processome > 60S ribosomal subunit cytoplasmic maturation > ribosome assembly GTPase (LSG1)
Species: Coffea canephora
Database: MapMan bin assignment (PLAZA 5.0)
Identifier: 17.1.2.2.3.1
Parent bin: Protein biosynthesis > ribosome biogenesis > large ribosomal subunit (LSU) > LSU processome > 60S ribosomal subunit cytoplasmic maturation

Genes assigned to this bin (1):
- Cc01_g07790
